A KEGG organism pathway
Organism: Komagataeibacter xylinus (Prokaryotes > Bacteria > Alphaproteobacteria > Komagataeibacter)
The steps and any description are KEGG's general ones. This genome's genes are matched to them by orthology.

Reaction sequence 1
1. 5-(2-Hydroxyethyl)-4-methylthiazole => 4-Methyl-5-(2-phosphooxyethyl)thiazole. ATP + 5-(2-Hydroxyethyl)-4-methylthiazole <=> ADP + 4-Methyl-5-(2-phosphooxyethyl)thiazole (R04448, EC 2.7.1.50). Catalysed by hydroxyethylthiazole kinase: H845_3533, H845_686.
2. New starting compound: 4-Amino-5-hydroxymethyl-2-methylpyrimidine => 4-Amino-2-methyl-5-(phosphooxymethyl)pyrimidine. ATP + 4-Amino-5-hydroxymethyl-2-methylpyrimidine <=> ADP + 4-Amino-2-methyl-5-(phosphooxymethyl)pyrimidine (R03471, EC 2.7.1.49). Catalysed by hydroxymethylpyrimidine/phosphomethylpyrimidine kinase: H845_2597.
3. 4-Amino-2-methyl-5-(phosphooxymethyl)pyrimidine => 4-Amino-5-hydroxymethyl-2-methylpyrimidine diphosphate. ATP + 4-Amino-2-methyl-5-(phosphooxymethyl)pyrimidine <=> ADP + 4-Amino-5-hydroxymethyl-2-methylpyrimidine diphosphate (R04509, EC 2.7.4.7). Catalysed by hydroxymethylpyrimidine/phosphomethylpyrimidine kinase: H845_2597.
4. 4-Amino-5-hydroxymethyl-2-methylpyrimidine diphosphate + 4-Methyl-5-(2-phosphooxyethyl)thiazole => Thiamin monophosphate. 4-Amino-5-hydroxymethyl-2-methylpyrimidine diphosphate + 4-Methyl-5-(2-phosphooxyethyl)thiazole <=> Diphosphate + Thiamin monophosphate (R03223, EC 2.5.1.3). Catalysed by thiamine-phosphate pyrophosphorylase: H845_2881, H845_876.

Reaction sequence 2 (genes listed for only part of it)
1. Sulfur-carrier protein => Adenylyl-[sulfur-carrier protein]. Reaction R07459. No gene is listed for this step.
2. Adenylyl-[sulfur-carrier protein] => Thiocarboxy-[sulfur-carrier protein]. Reaction R07461. No gene is listed for this step.
3. New starting compound: Glycine => Iminoglycine. Glycine + Oxygen <=> Iminoglycine + Hydrogen peroxide (R07463, EC 1.4.3.19). Catalysed by glycine oxidase: H845_873.
4. 1-Deoxy-D-xylulose 5-phosphate + Iminoglycine + Thiocarboxy-[sulfur-carrier protein] => 2-[(2R,5Z)-2-Carboxy-4-methylthiazol-5(2H)-ylidene]ethyl phosphate. 1-Deoxy-D-xylulose 5-phosphate + Iminoglycine + Thiocarboxy-[sulfur-carrier protein] <=> 2-[(2R,5Z)-2-Carboxy-4-methylthiazol-5(2H)-ylidene]ethyl phosphate + Sulfur-carrier protein + 2 H2O (R10247, EC 2.8.1.10). Catalysed by thiazole synthase: H845_875.
5. 2-[(2R,5Z)-2-Carboxy-4-methylthiazol-5(2H)-ylidene]ethyl phosphate => 2-(2-Carboxy-4-methylthiazol-5-yl)ethyl phosphate. Reaction R09977. No gene is listed for this step.
6. New starting compound: Aminoimidazole ribotide => 4-Amino-2-methyl-5-(phosphooxymethyl)pyrimidine. Aminoimidazole ribotide + S-Adenosyl-L-methionine <=> 4-Amino-2-methyl-5-(phosphooxymethyl)pyrimidine + 5'-Deoxyadenosine + L-Methionine + Formate + CO (R03472, EC 4.1.99.17). Catalysed by phosphomethylpyrimidine synthase: H845_2977.
7. 4-Amino-2-methyl-5-(phosphooxymethyl)pyrimidine => 4-Amino-5-hydroxymethyl-2-methylpyrimidine diphosphate. Reaction R04509 (H845_2597), as in step 3 of reaction sequence 1.
8. 4-Amino-5-hydroxymethyl-2-methylpyrimidine diphosphate + 2-(2-Carboxy-4-methylthiazol-5-yl)ethyl phosphate => Thiamin monophosphate. 4-Amino-5-hydroxymethyl-2-methylpyrimidine diphosphate + 2-(2-Carboxy-4-methylthiazol-5-yl)ethyl phosphate <=> Thiamin monophosphate + Diphosphate + CO2 (R10712, EC 2.5.1.3). Catalysed by thiamine-phosphate pyrophosphorylase: H845_2881, H845_876.
9. Thiamin monophosphate => Thiamin diphosphate. ATP + Thiamin monophosphate <=> ADP + Thiamin diphosphate (R00617, EC 2.7.4.16). Catalysed by thiamine-monophosphate kinase: H845_678.

Further reactions
  Thiamin diphosphate => Thiamin triphosphate. Thiamin diphosphate + ADP <=> Thiamin triphosphate + AMP (R11319, EC 2.7.4.3). Catalysed by adenylate kinase: H845_2212.
  Thiamine => 4-Amino-5-hydroxymethyl-2-methylpyrimidine + 5-(2-Hydroxyethyl)-4-methylthiazole. Thiamine + H2O <=> 4-Amino-5-hydroxymethyl-2-methylpyrimidine + 5-(2-Hydroxyethyl)-4-methylthiazole + H+ (R02133, EC 3.5.99.2). Catalysed by thiaminase (transcriptional activator TenA): H845_491.
  4-Amino-5-aminomethyl-2-methylpyrimidine => 4-Amino-5-hydroxymethyl-2-methylpyrimidine. 4-Amino-5-aminomethyl-2-methylpyrimidine + H2O <=> 4-Amino-5-hydroxymethyl-2-methylpyrimidine + Ammonia (R09993, EC 3.5.99.2). Catalysed by thiaminase (transcriptional activator TenA): H845_491.
  D-Glyceraldehyde 3-phosphate + Pyruvate => 1-Deoxy-D-xylulose 5-phosphate. Pyruvate + D-Glyceraldehyde 3-phosphate <=> 1-Deoxy-D-xylulose 5-phosphate + CO2 (R05636, EC 2.2.1.7). Catalysed by 1-deoxy-D-xylulose-5-phosphate synthase: H845_1778, H845_2658.
  [Enzyme]-cysteine + L-Cysteine => [Enzyme]-S-sulfanylcysteine. [Enzyme]-cysteine + L-Cysteine <=> [Enzyme]-S-sulfanylcysteine + L-Alanine (R07460, EC 2.8.1.7). Catalysed by cysteine desulfurase: H845_339, H845_340.

The pathway described above: Thiamine metabolism - Komagataeibacter xylinus
KEGG pathway gxl00730
Class: Metabolism > Metabolism of cofactors and vitamins

Modules complete in this genome
  Thiamine salvage pathway, HMP/HET => TMP (M00899)
